Folate biosynthesis in Kroppenstedtia pulmonis
Subsystem of 1380685.3 (emmamglass/ProbioticsAndWomensHealth), a genome-scale metabolic model of Kroppenstedtia pulmonis. It holds 14 reactions and 14 genes.
The model file names no subsystems; reactions are grouped by the subsystem or pathway that their identifiers have in BiGG, VMH, KEGG or MetaCyc, so a group may be only a fragment of its pathway.
The model names genes by KEGG entries, such as kpul:GXN76_13845. These are probably homologs, not this organism's own genes.

1. Molybdenum Cofactor Biosynthesis Protein 1 (rxn24829_c), EC 4.1.99.18
   H2O + GTP => 8-amino-2,12,12-trihydroxy-4,4a,5a,6,9,10,11,11a,12,12a-decahydro-[1,3,2]dioxaphosphinino[4',5':5,6]pyrano[3,2-g]pteridine 2-oxide + PPi + H+  (cytosol)
   Genes: kpul:GXN76_13845 or kpul:GXN76_08125

2. Aminodeoxychorismate Synthase (rxn20499_c), EC 2.6.1.85
   L-Glutamine + Chorismate <=> ADC + L-Glutamate  (cytosol)
   Genes: kpul:GXN76_03415 or kpul:GXN76_00720

3. 7,8-dihydrofolate synthetase (rxn19488_c), EC 6.3.2.12, 6.3.2.17
   ATP + L-Glutamate + Dihydropteroate => ADP + Phosphate + H+ + Dihydrofolate  (cytosol)
   Genes: kpul:GXN76_06090

4. Aminodeoxychorismate Lyase (rxn19071_c), EC 4.1.3.38
   ADC => Pyruvate + H+ + ABEE  (cytosol)
   Genes: kpul:GXN76_03415

5. (2-amino-4-hydroxy-7,8-dihydropteridin-6-yl)methyl-diphosphate:4-aminobenzoate 2-amino-4-hydroxydihydropteridine-6-methenyltransferase (rxn30380_c), EC 2.5.1.15
   ABEE + 2-Amino-4-hydroxy-6-hydroxymethyl-7-8-dihydropteridinediphosphate => Dihydropteroate + PPi  (cytosol)
   Genes: kpul:GXN76_00725

6. 2-Amino-4-hydroxy-6-hydroxymethyl-7,8-dihydropteridine:4- (rxn30369_c), EC 2.5.1.15
   6-hydroxymethyl dihydropterin + ABEE <=> H2O + Dihydropteroate  (cytosol)
   Genes: kpul:GXN76_00725

7. Gtp 8,9-Hydrolase (rxn00302_c), EC 3.5.4.16
   H2O + GTP => Formamidopyrimidine nucleoside triphosphate + H+  (cytosol)
   Genes: gsa:FOC50_08435 or kpul:GXN76_07420

8. Formamidopyrimidine Nucleoside Triphosphate Amidohydrolase (rxn03419_c), EC 3.5.4.16
   H2O + Formamidopyrimidine nucleoside triphosphate <=> 2,5-Diaminopyrimidine nucleoside triphosphate + Formate + H+  (cytosol)
   Genes: gsa:FOC50_08435 or kpul:GXN76_07420

9. 2,5-Diaminopyrimidine Nucleoside Triphosphate Mutase (rxn03421_c), EC 3.5.4.16
   2,5-Diaminopyrimidine nucleoside triphosphate <=> 2,5-Diamino-6-(5'-triphosphoryl-3',4'-trihydroxy-2'-oxopentyl)- amino-4-oxopyrimidine  (cytosol)
   Genes: gsa:FOC50_08435 or kpul:GXN76_07420

10. 2-Amino-4-Hydroxy-6-(Erythro-1,2,3-Trihydroxypropyl) Dihydropteridine Triphosphate Hydrolase (rxn03174_c), EC 3.5.4.16
   2,5-Diamino-6-(5'-triphosphoryl-3',4'-trihydroxy-2'-oxopentyl)- amino-4-oxopyrimidine => H2O + 7,8-Dihydroneopterin 3'-triphosphate  (cytosol)
   Genes: gsa:FOC50_08435 or kpul:GXN76_07420

11. Dihydroneopterin triphosphate pyrophosphatase (rxn03173_c), EC 3.6.1.-, 3.6.1.67
   7,8-Dihydroneopterin 3'-triphosphate + H2O => Dihydroneopterin phosphate + PPi + H+  (cytosol)
   Genes: kln:LH22_11160

12. 2-Amino-4-Hydroxy-6-(Erythro-1,2,3-Trihydroxypropyl) Dihydropteridine Triphosphate Phosphohydrolase (Alkaline Optimum) (rxn03167_c), EC 3.1.3.1
   3 H2O + 7,8-Dihydroneopterin 3'-triphosphate => Dihydroneopterin + 3 Phosphate + 2 H+  (cytosol)
   Genes: kpul:GXN76_07945 or llm:llmg_1854

13. Dihydroneopterin Aldolase (rxn30368_c), EC 4.1.2.25
   Dihydroneopterin <=> Glycolaldehyde + 6-hydroxymethyl dihydropterin  (cytosol)
   Genes: kpul:GXN76_00730

14. 2-amino-4-hydroxy-6-hydroxymethyldihydropteridine diphosphokinase (rxn30396_c), EC 2.7.6.3
   ATP + 6-hydroxymethyl dihydropterin <=> AMP + 2 H+ + 2-Amino-4-hydroxy-6-hydroxymethyl-7-8-dihydropteridinediphosphate  (cytosol)
   Genes: kpul:GXN76_00735 or glj:GKIL_3835